# Secondary Metabolites: Histidine Biosynthesis (SMP0451597)

Organism: Escherichia coli (strain 55989 / EAEC)
Category: Metabolite Pathway / Metabolic
Propagated by homology from SMP0001000

## Description
Histidine biosynthesis starts with a product of PRPP biosynthesis pathway, phosphoribosyl pyrophosphate which interacts with a hydrogen ion through an ATP phosphoribosyltransferase resulting in an pyrophosphate and a phosphoribosyl-ATP. The phosphoribosyl-ATP interacts with water through a phosphoribosyl-AMP cyclohydrolase / phosphoribosyl-ATP pyrophosphatase resulting in the release of pyrophosphate, hydrogen ion and a phosphoribosyl-AMP. The same enzyme proceeds to interact with phosphoribosyl-AMP and water resulting in a 1-(5'-Phosphoribosyl)-5-amino-4-imidazolecarboxamide. The product is then isomerized by a N-(5'-phospho-L-ribosyl-formimino)-5-amino-1-(5'-phosphoribosyl)-4-imidazolecarboxamide isomerase resulting in a PhosphoribosylformiminoAICAR-phosphate, which reacts with L-glutamine through an imidazole glycerol phosphate synthase resulting in a L-glutamic acid, hydrogen ion, 5-aminoimidazole-4-carboxamide and a D-erythro-imidazole-glycerol-phosphate. D-erythro-imidazole-glycerol-phosphate reacts with a imidazoleglycerol-phosphate dehydratase / histidinol-phosphatase, dehydrating the compound and resulting in a imidazole acetol-phosphate. Next, imidazole acetol-phosphate reacts with L-glutamic acid through a histidinol-phosphate aminotransferase, releasing oxoglutaric acid and L-histidinol-phosphate. The latter compound interacts with water and a imidazoleglycerol-phosphate dehydratase / histidinol-phosphatase resulting in L-histidinol and phosphate. L-histidinol interacts with a NAD-driven histidinol dehydrogenase resulting in a Histidinal. Histidinal in turn reacts with water in a NAD driven histidinal dehydrogenase resulting in L-Histidine. L-Histidine then represses ATP phosphoribosyltransferase, regulation its own biosynthesis.

## Proteins
Histidine biosynthesis bifunctional protein hisIE; 1-(5-phosphoribosyl)-5-[(5-phosphoribosylamino)methylideneamino] imidazole-4-carboxamide isomerase; D,D-heptose 1,7-bisphosphate phosphatase; DNA polymerase III subunit psi; Imidazole glycerol phosphate synthase subunit hisH

## Genes in the diagram
hslO, hisI, hisA, gmhB, yfdZ, holD, hisH

## Compounds and other labels in the diagram
1-(5'-Phosphoribosyl)-5-amino-4-imidazolecarboxamide; 5-Aminoimidazole-4-carboxamide; D-Erythro-imidazole-glycerol-phosphate; Histidinal; Hydrogen Ion; Imidazole acetol-phosphate; L-Glutamic acid; L-Glutamine; L-Histidine; L-Histidinol; L-histidinol-phosphate; NAD; NADH; NAD  H+; Oxoglutaric acid; Phosphate; Phosphoribosyl-AMP; Phosphoribosyl-ATP; PhosphoribosylformiminoAICAR-phosphate; Phosphoribosyl pyrophosphate; Protein; Pyrophosphate; Water